Glycerophospholipid metabolism in unclassified Oscillospiraceae (metagenomic species pangenome msp_0605)
Subsystem of Gut microbiome atlas model msp_0605, a genome-scale metabolic model of unclassified Oscillospiraceae (metagenomic species pangenome msp_0605). It holds 9 reactions.
The model file names no subsystems; reactions are grouped by the subsystem or pathway that their identifiers have in BiGG, VMH, KEGG or MetaCyc, so a group may be only a fragment of its pathway.

1. sn-Glycero-3-phosphocholine glycerophosphohydrolase, EC 3.1.4.2, 3.1.4.46
   H2O + Glycerophosphocholine -> Glycerol-3-phosphate + Choline  (cytosol)

2. sn-Glycerol-3-phosphate:(acceptor) 2-oxidoreductase, EC 1.1.99.5
   FAD + Glycerol-3-phosphate <-> Glycerone-phosphate + FADH2  (cytosol)

3. sn-Glycerol-3-phosphate:NAD+ 2-oxidoreductase, EC 1.1.1.8, 1.1.1.94, 1.1.1.261
   NADH + H+ + Glycerone-phosphate -> NAD + Glycerol-3-phosphate  (cytosol)

4. CDPdiacylglycerol:sn-glycerol-3-phosphate 3-phosphatidyltransferase, EC 2.7.8.5
   Glycerol-3-phosphate + CDP-diacylglycerol -> CMP + Phosphatidylglycerophosphate  (cytosol)

5. sn-Glycerol-3-phosphate:NADP+ 2-oxidoreductase, EC 1.1.1.261, 1.1.1.94
   NADPH + H+ + Glycerone-phosphate -> NADP + Glycerol-3-phosphate  (cytosol)

6. sn-Glycero-3-phosphoethanolamine glycerophosphohydrolase, EC 3.1.4.2, 3.1.4.46
   H2O + Glycerophosphoethanolamine -> Glycerol-3-phosphate + Aminoethanol  (cytosol)

7. CTP:phosphatidate cytidyltransferase, EC 2.7.7.41
   CTP + 1,2-diacyl-sn-glycerol 3-phosphate <-> PPi + CDP-diacylglycerol  (cytosol)

8. rxn06233, EC 1.1.1.101
   NADPH + H+ + Acylglycerone phosphate -> NADP + 1-Acyl-sn-glycerol 3-phosphate  (cytosol)

9. cardiolipin synthase, EC 2.7.8.-
   2 Phosphatidylglycerol <-> Glycerol + Cardiolipin  (cytosol)